EMBL GEMs Cetobacterium ceti ATCC 700028: Pyruvate metabolism
Organism: Cetobacterium ceti ATCC 700028
11 reactions and 14 genes.
The model file names no subsystems; reactions are grouped by the subsystem or pathway that their identifiers have in BiGG, VMH, KEGG or MetaCyc, so a group may be only a fragment of its pathway.

reaction | equation | compartment | EC | gene rule | PMID
ACKr: Acetate kinase | Acetate + ATP <-> Acetyl phosphate + ADP | cytosol | 2.7.2.15 | WP_078693067.1 | -
PTAr: Phosphotransacetylase | Acetyl-CoA + Phosphate <-> Acetyl phosphate + CoA | cytosol | 2.3.1.8 | WP_078693068.1 or WP_078694366.1 | -
ALR3: Aldose reductase (acetol) | Acetol + H+ + NADPH -> (S)-Propane-1,2-diol + NADP+ | cytosol | - | WP_078693797.1 | -
LALDO: D-Lactaldehyde NAD+ oxidoreductase (glutathione-formylating) | Reduced glutathione + D-Lactaldehyde + NAD+ <-> H+ + (R)-S-Lactoylglutathione + NADH | cytosol | - | - | -
LDH_D: D-lactate dehydrogenase | D-Lactate + NAD+ <-> H+ + NADH + Pyruvate | cytosol | 1.1.1.28 | WP_078694241.1 | -
PFL: Pyruvate formate lyase | CoA + Pyruvate -> Acetyl-CoA + Formate | cytosol | 2.3.1.54 | WP_078694445.1 or (WP_078694059.1 and WP_078694060.1) or (WP_078694445.1 and WP_078694446.1) | -
ACALD: Acetaldehyde dehydrogenase (acetylating) | Acetaldehyde + CoA + NAD+ <-> Acetyl-CoA + H+ + NADH | cytosol | 1.2.1.10 | WP_078693053.1 or WP_078694065.1 | -
ADHEr: Acetaldehyde dehydrogenase | Acetyl-CoA + 2 H+ + 2 NADH -> CoA + Ethanol + 2 NAD+ | cytosol | - | WP_078693053.1 | -
ALCD2x: Alcohol dehydrogenase (ethanol) | Ethanol + NAD+ <-> Acetaldehyde + H+ + NADH | cytosol | 1.1.1.71 | WP_078693053.1 or WP_078693390.1 or WP_078694054.1 | -
ALCD2ir: Alcohol dehydrogenase  reverse rxn  acetaldehyde   ethanol | Acetaldehyde + H+ + NADH -> Ethanol + NAD+ | cytosol | 1.1.1.71 | WP_078693797.1 | -
OAADC: Oxaloacetate decarboxylase | H+ + Oxaloacetate -> CO2 + Pyruvate | cytosol | 4.1.1.3 | WP_078693139.1 | -

Genes: WP_078693053.1, WP_078694065.1, WP_078693067.1, WP_078693797.1, WP_078693390.1, WP_078694054.1, WP_078694241.1, WP_078693139.1, WP_078694445.1, WP_078694059.1, WP_078694060.1, WP_078694446.1, WP_078693068.1, WP_078694366.1